# Phytohormone action > cytokinin > conjugation and degradation > cytokinin dehydrogenase

Organism: Avicennia marina
Source: MapMan bin assignment (PLAZA 5.0)

Genes assigned to this bin (7):
- MSTRG.10558
- MSTRG.10807
- MSTRG.11636
- MSTRG.1245
- MSTRG.19509
- MSTRG.20548
- MSTRG.25203

Identifier: 11.4.3.2
Parent bin: Phytohormone action > cytokinin > conjugation and degradation
